Gluconeogenesis in Glycocaulis alkaliphilus 6B-8

Genome GCF_004000605.1 (Alphaproteobacteria); 3 of 6 orthologous groups present.

- PpsA, Phosphoenolpyruvate synthase/pyruvate phosphate dikinase (COG0574; EC 2.7.9.1;EC 2.7.9.2): X907_RS09680 (WP_127567469.1, 890 aa)
- PckA, Phosphoenolpyruvate carboxykinase, ATP-dependent (COG1866; EC 4.1.1.49): X907_RS10580 (WP_127567792.1, 540 aa)
- SuhB, Archaeal fructose-1,6-bisphosphatase (COG0483; EC 3.1.3.11): X907_RS11735 (WP_233352335.1, 261 aa), X907_RS13060 (WP_170175567.1, 265 aa), X907_RS13310 (WP_233352399.1, 267 aa)
Not found in this genome: PckG (COG1274), Fbp (COG0158), FbpC (COG3855)
